Regulon: LOC101495548 targets
Species: Cicer arietinum
Database: PlantRegMap
Product: transcription factor bHLH104-like
Method: promoter motif matches that lie in conserved elements or pass the FunTFBS conservation filter

Targets with a functional binding site (FunTFBS) (73):
LOC101503066, LOC101493930, LOC101491246, LOC101493153, LOC105852455, LOC101511045, LOC101505784, LOC101511885, LOC101507986, LOC101498756, LOC101500693, LOC101505040, LOC101490139, LOC101506843, LOC101498438, LOC101494173, LOC105852429, LOC101497782, LOC101499815, LOC101508469, LOC101500888, LOC101497315, LOC101509178, LOC101509066, LOC101498024,
LOC101515580, LOC101495914, LOC101513061, LOC101496561, LOC101507516, LOC101498653, LOC101509414, LOC101512290, LOC101501069, LOC101488702, LOC101506696, LOC101510886, LOC101494101, LOC101502994, LOC101506240, LOC101505842, LOC101492105, LOC101495575, LOC101505158, LOC101495535, LOC101510618, LOC101505826, LOC101507029, LOC101489863, LOC105852839,
LOC101513856, LOC101488640, LOC101503745, LOC101492383, LOC101509608, LOC101492664, LOC101494119, LOC101500742, LOC101513427, LOC101506193, LOC101490476, LOC101509353, LOC101497260, LOC101489582, LOC101497363, LOC101513106, LOC101513250, LOC101493918, LOC101513741, LOC101500567, LOC101508205, LOC101508440, LOC101496365

Targets with a motif in a conserved element (346):
HP3, LOC101488390, LOC101488445, LOC101488492, LOC101488507, LOC101488542, LOC101488581, LOC101488707, LOC101488853, LOC101488877, LOC101488915, LOC101488951, LOC101488965, LOC101488995, LOC101489173, LOC101489217, LOC101489238, LOC101489284, LOC101489288, LOC101489351, LOC101489430, LOC101489479, LOC101489566, LOC101489646, LOC101489665,
LOC101489753, LOC101489860, LOC101490186, LOC101490401, LOC101490424, LOC101490527, LOC101490679, LOC101490973, LOC101490984, LOC101491048, LOC101491051, LOC101491105, LOC101491370, LOC101491374, LOC101491424, LOC101491775, LOC101491901, LOC101492001, LOC101492065, LOC101492212, LOC101492288, LOC101492291, LOC101492335, LOC101492490, LOC101492843,
LOC101492887, LOC101492957, LOC101493112, LOC101493134, LOC101493188, LOC101493383, LOC101493395, LOC101493554, LOC101493675, LOC101493785, LOC101493851, LOC101494120, LOC101494241, LOC101494315, LOC101494376, LOC101494416, LOC101494426, LOC101494456, LOC101494490, LOC101494525, LOC101494559, LOC101494578, LOC101494603, LOC101494604, LOC101494720,
LOC101494881, LOC101494957, LOC101495138, LOC101495206, LOC101495326, LOC101495331, LOC101495379, LOC101495580, LOC101495630, LOC101495669, LOC101495759, LOC101495886, LOC101495891, LOC101495919, LOC101496058, LOC101496118, LOC101496193, LOC101496217, LOC101496441, LOC101496583, LOC101496689, LOC101496849, LOC101496869, LOC101496973, LOC101496978,
LOC101497126, LOC101497219, LOC101497243, LOC101497332, LOC101497414, LOC101497465, LOC101497628, LOC101497651, LOC101497771, LOC101497871, LOC101497888, LOC101497905, LOC101497967, LOC101498006, LOC101498254, LOC101498532, LOC101498633, LOC101498664, LOC101498831, LOC101498953, LOC101498971, LOC101498978, LOC101499002, LOC101499150, LOC101499170,
LOC101499290, LOC101499391, LOC101499405, LOC101499497, LOC101499591, LOC101499694, LOC101499714, LOC101499717, LOC101499740, LOC101499894, LOC101499946, LOC101500003, LOC101500066, LOC101500123, LOC101500127, LOC101500237, LOC101500328, LOC101500575, LOC101500703, LOC101500717, LOC101500783, LOC101500897, LOC101500973, LOC101501111, LOC101501250,
LOC101501352, LOC101501662, LOC101501841, LOC101501911, LOC101501925, LOC101502113, LOC101502125, LOC101502161, LOC101502490, LOC101502599, LOC101502666, LOC101502686, LOC101502704, LOC101502712, LOC101503075, LOC101503117, LOC101503158, LOC101503212, LOC101503267, LOC101503349, LOC101503354, LOC101503361, LOC101503465, LOC101503497, LOC101503652,
LOC101503656, LOC101503658, LOC101503725, LOC101503802, LOC101503965, LOC101504009, LOC101504010, LOC101504074, LOC101504303, LOC101504337, LOC101504517, LOC101504614, LOC101504705, LOC101504724, LOC101504754, LOC101504897, LOC101505031, LOC101505056, LOC101505149, LOC101505294, LOC101505305, LOC101505314, LOC101505375, LOC101505387, LOC101505432,
LOC101505565, LOC101505927, LOC101505974, LOC101506437, LOC101506515, LOC101506671, LOC101506707, LOC101506826, LOC101506949, LOC101506964, LOC101506997, LOC101507013, LOC101507179, LOC101507319, LOC101507343, LOC101507352, LOC101507538, LOC101507599, LOC101507612, LOC101507810, LOC101507812, LOC101507836, LOC101507863, LOC101507931, LOC101508034,
LOC101508070, LOC101508243, LOC101508249, LOC101508265, LOC101508290, LOC101508579, LOC101508680, LOC101508823, LOC101509171, LOC101509255, LOC101509349, LOC101509359, LOC101509535, LOC101509554, LOC101509615, LOC101509779, LOC101509846, LOC101509949, LOC101509954, LOC101510089, LOC101510192, LOC101510201, LOC101510209, LOC101510237, LOC101510363,
LOC101510429, LOC101510439, LOC101510606, LOC101510660, LOC101510663, LOC101510679, LOC101510706, LOC101510839, LOC101510840, LOC101510985, LOC101511105, LOC101511210, LOC101511239, LOC101511262, LOC101511316, LOC101511385, LOC101511469, LOC101511487, LOC101511557, LOC101511624, LOC101511652, LOC101511767, LOC101511869, LOC101511878, LOC101511919,
LOC101512313, LOC101512401, LOC101512409, LOC101512450, LOC101512478, LOC101512527, LOC101512639, LOC101512809, LOC101512863, LOC101512881, LOC101512899, LOC101513013, LOC101513108, LOC101513118, LOC101513217, LOC101513248, LOC101513299, LOC101513321, LOC101513404, LOC101513460, LOC101513498, LOC101513517, LOC101513554, LOC101513793, LOC101513810,
LOC101513859, LOC101513934, LOC101514011, LOC101514283, LOC101514374, LOC101514376, LOC101514540, LOC101514595, LOC101514604, LOC101514608, LOC101514620, LOC101514723, LOC101514775, LOC101514800, LOC101514916, LOC101515146, LOC101515232, LOC101515249, LOC101515295, LOC101515337, LOC101515368, LOC101515371, LOC101515391, LOC101515409, LOC101515420,
LOC101515435, LOC101515586, LOC101515676, LOC101515720, LOC105851262, LOC105851522, LOC105851539, LOC105851563, LOC105852074, LOC105852480, NAC5, PIMT2, TRNAF-GAA, TRNAK-UUU, TRNAL-AAG, TRNAN-GUU, TRNAR-ACG, TRNAV-AAC, trnN-GUU, trnR-ACG, UGT87H3
